DNA damage response > nucleotide excision repair (NER) > DNA repair endonuclease (XPG)
Fragaria vesca, MapMan bin assignment (PLAZA 5.0)

Identifier: 14.6.5
Parent bin: DNA damage response > nucleotide excision repair (NER)

Genes assigned to this bin (1):
- FvH4_6g50430
